# Chromatin organisation > post-translational histone modification > PRC1 bifunctional histone ubiquitination and methylation reader complex > associated factors

Organism: Cucumis sativus L.
Source: MapMan bin assignment (PLAZA 5.0)

Chromatin organisation > post-translational histone modification > PRC1 bifunctional histone ubiquitination and methylation reader complex > associated factors > methylation reader (SHL/EBS) (3):
- CsaV3_7G000170
- CsaV3_1G046090
- CsaV3_7G003320

Chromatin organisation > post-translational histone modification > PRC1 bifunctional histone ubiquitination and methylation reader complex > associated factors > methylation reader (Alfin) (6):
CsaV3_2G019360 CsaV3_3G006760 CsaV3_3G033750 CsaV3_5G010160 CsaV3_6G032020 CsaV3_7G034590

Chromatin organisation > post-translational histone modification > PRC1 bifunctional histone ubiquitination and methylation reader complex > associated factors > regulatory protein (VAL) (3):
- CsaV3_1G004780
- CsaV3_3G033070
- CsaV3_6G049860

Identifier: 12.3.6.2
Parent bin: Chromatin organisation > post-translational histone modification > PRC1 bifunctional histone ubiquitination and methylation reader complex
Child terms with annotated genes: Chromatin organisation > post-translational histone modification > PRC1 bifunctional histone ubiquitination and methylation reader complex > associated factors > methylation reader (SHL/EBS) (3); Chromatin organisation > post-translational histone modification > PRC1 bifunctional histone ubiquitination and methylation reader complex > associated factors > methylation reader (Alfin) (6); Chromatin organisation > post-translational histone modification > PRC1 bifunctional histone ubiquitination and methylation reader complex > associated factors > regulatory protein (VAL) (3)
